# Phytohormone action > auxin > perception and signal transduction

Organism: Sequoiadendron giganteum
Source: MapMan bin assignment (PLAZA 5.0)

Phytohormone action > auxin > perception and signal transduction > substrate adaptor of SCF ubiquitin ligase (TIR1/AFB) (3):
SEGI_07452 SEGI_07535 SEGI_29062

Phytohormone action > auxin > perception and signal transduction > transcriptional repressor (IAA/AUX) (11):
SEGI_10328, SEGI_11286, SEGI_12364, SEGI_14799, SEGI_19995, SEGI_23547, SEGI_24576, SEGI_25755, SEGI_27009, SEGI_29050, SEGI_39293

Phytohormone action > auxin > perception and signal transduction > transcriptional co-repressor (TPL/TPR) (2):
SEGI_22483, SEGI_23272

Phytohormone action > auxin > perception and signal transduction > signal mediator (ARF7/ARF19) (3):
SEGI_25125, SEGI_39604, SEGI_28628

Identifier: 11.2.2
Parent bin: Phytohormone action > auxin
Child terms with annotated genes: Phytohormone action > auxin > perception and signal transduction > substrate adaptor of SCF ubiquitin ligase (TIR1/AFB) (3); Phytohormone action > auxin > perception and signal transduction > transcriptional repressor (IAA/AUX) (11); Phytohormone action > auxin > perception and signal transduction > transcriptional co-repressor (TPL/TPR) (2); Phytohormone action > auxin > perception and signal transduction > signal mediator (ARF7/ARF19) (3)
